Organism: Calamus simplicifolius
Source: MapMan bin assignment (PLAZA 5.0)

Methyltransferase (4):
CALSI_Maker00036763, CALSI_Maker00029587, CALSI_Maker00042121, CALSI_Maker00047445

MapMan bin: Protein homeostasis > protein repair
Identifier: 19.5
Parent bin: Protein homeostasis
Child terms with annotated genes: Protein homeostasis > protein repair > protein-L-isoaspartate methyltransferase (4)
